Sulfate activation for sulfonation

Organism: Zea mays
Source: Plant Reactome R-ZMA-1119529; GO: 3'-phosphoadenosine 5'-phosphosulfate biosynthetic process (GO:0050428)

Inferred computationally, by protein orthology, from the curated rice pathway; names of forms and residue numbers follow that pathway's proteins.

Parent pathway: Inorganic nutrients metabolism

Steps:

1. sulfate+ATP->diphosphate+adenosine 5'-phosphosulfate
Equation: ATP + SO4(2-) → APS + diphosphate
Compartment: plastid stroma
Enzyme or catalyst: sulfate adenylyltransferase, sulfate adenylyltransferase (ATP) activity (EC 2.7.7.4)
Where:
  SO4(2-) = sulfate
  APS = 5'-adenylyl sulfate(2-)
  sulfate adenylyltransferase = any of Homologues of sulfate adenylyltransferase (LOC_OS03G53230.1), LOC100281036
  Homologues of sulfate adenylyltransferase (LOC_OS03G53230.1) = any of LOC103643994, LOC103625889

Members (3): LOC100281036, LOC103625889, LOC103643994